Pathway: Peptidoglycan biosynthesis - Paraperibacillus esterisolvens
KEGG pathway pest00550
Organism: Paraperibacillus esterisolvens (Prokaryotes > Bacteria > Bacilli > Paraperibacillus)
The steps and any description are KEGG's general ones. This genome's genes are matched to them by orthology.
Only part of this genome's gene assignments is listed here.
Class: Metabolism > Glycan biosynthesis and metabolism

Reactions
  UDP-N-acetyl-alpha-D-glucosamine => UDP-N-acetyl-3-(1-carboxyvinyl)-D-glucosamine. Phosphoenolpyruvate + UDP-N-acetyl-alpha-D-glucosamine <=> UDP-N-acetyl-3-(1-carboxyvinyl)-D-glucosamine + Orthophosphate (R00660, EC 2.5.1.7). Catalysed by UDP-N-acetylglucosamine 1-carboxyvinyltransferase: V1501_20485.
  UDP-N-acetyl-3-(1-carboxyvinyl)-D-glucosamine => UDP-N-acetylmuramate. UDP-N-acetylmuramate + NAD+ <=> UDP-N-acetyl-3-(1-carboxyvinyl)-D-glucosamine + NADH + H+ (R03191, EC 1.3.1.98). Catalysed by UDP-N-acetylmuramate dehydrogenase: murB (V1501_06900).
  UDP-N-acetylmuramoyl-L-alanine => UDP-N-acetylmuramoyl-L-alanyl-D-glutamate. ATP + UDP-N-acetylmuramoyl-L-alanine + D-Glutamate <=> ADP + Orthophosphate + UDP-N-acetylmuramoyl-L-alanyl-D-glutamate (R02783, EC 6.3.2.9). Catalysed by UDP-N-acetylmuramoylalanine--D-glutamate ligase: murD (V1501_06885).
  UDPMurNAc(oyl-L-Ala-D-gamma-Glu-L-Lys-D-Ala-D-Ala) + di-trans,poly-cis-Undecaprenyl phosphate => MurAc(oyl-L-Ala-D-gamma-Glu-L-Lys-D-Ala-D-Ala)-diphospho-undecaprenol. UDPMurNAc(oyl-L-Ala-D-gamma-Glu-L-Lys-D-Ala-D-Ala) + di-trans,poly-cis-Undecaprenyl phosphate <=> UMP + MurAc(oyl-L-Ala-D-gamma-Glu-L-Lys-D-Ala-D-Ala)-diphospho-undecaprenol (R05629, EC 2.7.8.13). Catalysed by phospho-N-acetylmuramoyl-pentapeptide-transferase: mraY (V1501_02330), mraY (V1501_06880).
  UDP-N-acetylmuramoyl-L-alanyl-D-glutamyl-6-carboxy-L-lysyl-D-alanyl-D-alanine + di-trans,poly-cis-Undecaprenyl phosphate => Undecaprenyl-diphospho-N-acetylmuramoyl-L-alanyl-D-glutamyl-meso-2,6-diaminopimeloyl-D-alanyl-D-alanine. UDP-N-acetylmuramoyl-L-alanyl-D-glutamyl-6-carboxy-L-lysyl-D-alanyl-D-alanine + di-trans,poly-cis-Undecaprenyl phosphate <=> UMP + Undecaprenyl-diphospho-N-acetylmuramoyl-L-alanyl-D-glutamyl-meso-2,6-diaminopimeloyl-D-alanyl-D-alanine (R05630, EC 2.7.8.13). Catalysed by phospho-N-acetylmuramoyl-pentapeptide-transferase: mraY.
  UDP-N-acetyl-3-(1-carboxyvinyl)-D-glucosamine => UDP-N-acetylmuramate. UDP-N-acetylmuramate + NADP+ <=> UDP-N-acetyl-3-(1-carboxyvinyl)-D-glucosamine + NADPH + H+ (R03192, EC 1.3.1.98). Catalysed by UDP-N-acetylmuramate dehydrogenase: murB.
  di-trans,poly-cis-Undecaprenol => di-trans,poly-cis-Undecaprenyl phosphate. ATP + di-trans,poly-cis-Undecaprenol <=> ADP + di-trans,poly-cis-Undecaprenyl phosphate (R05626, EC 2.7.1.66). Catalysed by undecaprenol kinase: V1501_14980.

Other genes on the map
  V1501_04770: peptidoglycan glycosyltransferase [K03588; EC 2.4.99.28]
  spoVE (V1501_06890): peptidoglycan glycosyltransferase [K03588; EC 2.4.99.28]
